A KEGG organism pathway
Organism: Candidatus Hamiltonella defensa (Acyrthosiphon pisum) (Prokaryotes > Bacteria > Enterobacteria > Williamhamiltonella)
Genes are placed on KEGG's reference pathway by orthology. The organism may not use every step.

Genes
* gapA (HDEF_0023): glyceraldehyde-3-phosphate dehydrogenase A [K00134; EC 1.2.1.12]
* ssaG (HDEF_0137): type III secretion system apparatus protein [K03221]
* HDEF_1218: putative type III secretion needle protein [K03221]
* prgJ (HDEF_1217): type III needle inner rod protein [K22487]

This pathway is Pathogenic Escherichia coli infection - Candidatus Hamiltonella defensa (Acyrthosiphon pisum).
KEGG pathway hde05130
Class: Human Diseases > Infectious disease: bacterial
